16bestgem Dictyota dichotoma MALE: arachidonate biosynthesis IV (8-detaturase, lower eukaryotes)
Organism: Dictyota dichotoma
4 reactions and 13 genes.

reaction | equation | compartment | EC | gene rule | PMID
RXN-16094 | malonyl-CoA + linoleoyl-CoA + H+ => (11Z,14Z)-3-oxoicosadienoyl-CoA + CO2 + CoA | cytosol | - | (D_dichotoma_M_contig769_18539_1) or (D_dichotoma_M_contig953_20251_1) or (D_dichotoma_M_contig144_3220_1) or (D_dichotoma_M_contig198_6153_1) or (D_dichotoma_M_contig2394_8163_1) or (D_dichotoma_M_contig238_8112_1) or (D_dichotoma_M_contig539_15984_1) | -
RXN-16095 | (11Z,14Z)-3-oxoicosadienoyl-CoA + NADPH + H+ => (3R,11Z,14Z)-3-hydroxyicosadienoyl-CoA + NADP+ | cytosol | - | D_dichotoma_M_contig2_6274_1 | -
RXN-16096 | (3R,11Z,14Z)-3-hydroxyicosadienoyl-CoA => (2E,11Z,14Z)-icosatrienoyl-CoA + H2O | cytosol | - | (D_dichotoma_M_contig1057_529_1) or (D_dichotoma_M_contig2329_7891_1 and D_dichotoma_M_contig852_19312_1) | -
RXN-16097 | (2E,11Z,14Z)-icosatrienoyl-CoA + NADPH + H+ => (11Z,14Z)-icosadienoyl-CoA + NADP+ | cytosol | - | (D_dichotoma_M_contig1455_3331_1) or (D_dichotoma_M_contig99_20527_1) | -